Organism: Physcomitrium patens
Source: MapMan bin assignment (PLAZA 5.0)

Genes assigned to this bin (4):
- Pp3c16_16040
- LOC112283685 (photosystem I chlorophyll a/b-binding protein 3-1, chloroplastic)
- LOC112278430 (chlorophyll a-b binding protein 8, chloroplastic)
- LOC112278439 (chlorophyll a-b binding protein 8, chloroplastic)

MapMan bin: Photosynthesis > photophosphorylation > photosystem I > LHC-I complex > component LHCa3
Identifier: 1.1.4.1.3
Parent bin: Photosynthesis > photophosphorylation > photosystem I > LHC-I complex
